Organism: Allium sativum
Source: MapMan bin assignment (PLAZA 5.0)

Genes assigned to this bin (1):
- Asa6G05930

MapMan bin: DNA damage response > nucleotide excision repair (NER) > global genome nucleotide excision repair (GG-NER) > DNA repair protein (XPC)
Identifier: 14.6.1.2
Parent bin: DNA damage response > nucleotide excision repair (NER) > global genome nucleotide excision repair (GG-NER)
